Pathway: Cysteine and methionine metabolism - Anaerotignum propionicum
KEGG pathway cpro00270
Organism: Anaerotignum propionicum (Prokaryotes > Bacteria > Clostridia > Anaerotignum)
The steps and any description are KEGG's general ones. This genome's genes are matched to them by orthology.
Class: Metabolism > Amino acid metabolism

Cysteine and methionine are sulfur-containing amino acids. Cysteine is synthesized from serine through different pathways in different organism groups. In bacteria and plants, cysteine is converted from serine (via acetylserine) by transfer of hydrogen sulfide. In animals, methionine-derived homocysteine is used as sulfur source and its condensation product with serine (cystathionine) is converted to cysteine. Cysteine is metabolized to pyruvate in multiple routes. Methionine is an essential amino acid, which animals cannot synthesize. In bacteria and plants, methionine is synthesized from aspartate. S-Adenosylmethionine (SAM), synthesized from methionine and ATP, is a methyl group donor in many important transfer reactions including DNA methylation for regulation of gene expression. SAM may also be used to regenerate methionine in the methionine salvage pathway.

Cysteine biosynthesis, serine => cysteine (module M00021, complete in this genome)
(1) L-Serine <=> O-Acetyl-L-serine. L-Serine + Acetyl-CoA <=> O-Acetyl-L-serine + CoA (R00586, EC 2.3.1.30). Catalysed by serine O-acetyltransferase: cysE (CPRO_22460).
(2) O-Acetyl-L-serine + Hydrogen sulfide => L-Cysteine. O-Acetyl-L-serine + Hydrogen sulfide <=> L-Cysteine + Acetate (R00897, EC 2.5.1.47). Catalysed by cysteine synthase: cysK1_1 (CPRO_10150), mccA (CPRO_10200), cysK1_2 (CPRO_10320), cysK1_3 (CPRO_27670).

Methionine biosynthesis, aspartate => homoserine => methionine (module M00017, partly present)
(1) L-Aspartate => 4-Phospho-L-aspartate. ATP + L-Aspartate <=> ADP + 4-Phospho-L-aspartate (R00480, EC 2.7.2.4). Catalysed by aspartate kinase: lysC (CPRO_04620), yclM (CPRO_20190).
(2) 4-Phospho-L-aspartate => L-Aspartate 4-semialdehyde. L-Aspartate 4-semialdehyde + Orthophosphate + NADP+ <=> 4-Phospho-L-aspartate + NADPH + H+ (R02291, EC 1.2.1.11). Catalysed by aspartate-semialdehyde dehydrogenase: asd (CPRO_07140).
(3) L-Aspartate 4-semialdehyde <=> L-Homoserine. L-Homoserine + NAD+ <=> L-Aspartate 4-semialdehyde + NADH + H+ (R01773, EC 1.1.1.3). Catalysed by homoserine dehydrogenase: hom (CPRO_10380). Alternatively: L-Homoserine + NADP+ <=> L-Aspartate 4-semialdehyde + NADPH + H+ (R01775, EC 1.1.1.3). Catalysed by homoserine dehydrogenase: hom.
(4) L-Homoserine <=> O-Succinyl-L-homoserine. Succinyl-CoA + L-Homoserine <=> CoA + O-Succinyl-L-homoserine (R01777, EC 2.3.1.46). Catalysed by homoserine O-succinyltransferase/O-acetyltransferase: metA (CPRO_15200).
(5) O-Succinyl-L-homoserine => L-Cystathionine. Reaction R03260. No gene is listed for this step.
(6) From the product of step 3: L-Homoserine => O-Phospho-L-homoserine. ATP + L-Homoserine <=> ADP + O-Phospho-L-homoserine (R01771, EC 2.7.1.39). Catalysed by homoserine kinase: thrB (CPRO_04610).
(7) O-Phospho-L-homoserine => L-Cystathionine. Reaction R13363. No gene is listed for this step.
(8) L-Cystathionine => L-Homocysteine. L-Cystathionine + H2O <=> L-Homocysteine + Ammonia + Pyruvate (R01286, EC 4.4.1.13). Catalysed by cysteine-S-conjugate beta-lyase: metC (CPRO_10190).
(9) L-Homocysteine => L-Methionine. Reaction R00946 or R04405. No gene is listed for this step.

Cysteine biosynthesis, methionine => cysteine (module M00609, partly present)
(1) L-Methionine => S-Adenosyl-L-methionine. Orthophosphate + Diphosphate + S-Adenosyl-L-methionine <=> ATP + L-Methionine + H2O (R00177, EC 2.5.1.6). Catalysed by S-adenosylmethionine synthetase: metK (CPRO_27280).
(2) S-Adenosyl-L-methionine => S-Adenosyl-L-homocysteine. Reaction R10404. No gene is listed for this step.
(3) S-Adenosyl-L-homocysteine => S-Ribosyl-L-homocysteine. S-Adenosyl-L-homocysteine + H2O <=> S-Ribosyl-L-homocysteine + Adenine (R00194, EC 3.2.2.9). Catalysed by adenosylhomocysteine nucleosidase: mtnN (CPRO_26660).
(4) S-Ribosyl-L-homocysteine => L-Homocysteine. S-Ribosyl-L-homocysteine <=> (S)-4,5-Dihydroxypentane-2,3-dione + L-Homocysteine (R01291, EC 4.4.1.21). Catalysed by S-ribosylhomocysteine lyase: luxS_1 (CPRO_10180), luxS_2 (CPRO_20430).
(5) L-Homocysteine => L-Cystathionine. Reaction R10305. No gene is listed for this step.
(6) L-Cystathionine <=> L-Cysteine. Reaction R01001. No gene is listed for this step.

Further reactions
- S-Adenosyl-L-methionine => S-Adenosylmethioninamine. S-Adenosyl-L-methionine + H+ <=> S-Adenosylmethioninamine + CO2 (R00178, EC 4.1.1.50). Catalysed by S-adenosylmethionine decarboxylase: speD (CPRO_20250).
- S-Adenosylmethioninamine => 5'-Methylthioadenosine. S-Adenosylmethioninamine + Putrescine <=> 5'-Methylthioadenosine + Spermidine (R01920, EC 2.5.1.16). Catalysed by spermidine synthase: speE (CPRO_20230).
- 5'-Methylthioadenosine => 5-Methylthio-D-ribose. 5'-Methylthioadenosine + H2O <=> Adenine + 5-Methylthio-D-ribose (R01401, EC 3.2.2.9). Catalysed by adenosylhomocysteine nucleosidase: mtnN.
- 5'-Methylthioadenosine => S-Methyl-5-thio-D-ribose 1-phosphate. 5'-Methylthioadenosine + Orthophosphate <=> Adenine + S-Methyl-5-thio-D-ribose 1-phosphate (R01402, EC 2.4.2.28). Catalysed by purine-nucleoside/S-methyl-5'-thioadenosine phosphorylase / adenosine deaminase: yfiH (CPRO_26550).
- S-Adenosyl-L-methionine => S-Adenosyl-L-homocysteine. S-Adenosyl-L-methionine + DNA cytosine <=> S-Adenosyl-L-homocysteine + 5-Methylcytosine in DNA (R04858, EC 2.1.1.37). Catalysed by DNA (cytosine-5)-methyltransferase 1: banIM (CPRO_19290), hhaIM (CPRO_19300).
- L-Methionine => Methanethiol. L-Methionine + H2O <=> Methanethiol + Ammonia + 2-Oxobutanoate (R00654, EC 4.4.1.11). Catalysed by methionine-gamma-lyase: mdeA_1 (CPRO_06450).
- Methanethiol => L-Methionine. O-Acetyl-L-homoserine + Methanethiol <=> L-Methionine + Acetate (R00651, EC 2.5.1.49). Catalysed by O-acetylhomoserine (thiol)-lyase: mdeA_2 (CPRO_15190).
- L-Homocysteine => L-Methionine. S-Methyl-L-methionine + L-Homocysteine <=> 2 L-Methionine (R11063, EC 2.1.1.10). Catalysed by homocysteine S-methyltransferase: mmuM (CPRO_08710).
- L-Homoserine => O-Acetyl-L-homoserine. Acetyl-CoA + L-Homoserine <=> CoA + O-Acetyl-L-homoserine (R01776, EC 2.3.1.31). Catalysed by homoserine O-succinyltransferase/O-acetyltransferase: metA.
- O-Acetyl-L-homoserine => L-Homocysteine. O-Acetyl-L-homoserine + Hydrogen sulfide <=> L-Homocysteine + Acetate (R01287, EC 2.5.1.49). Catalysed by O-acetylhomoserine (thiol)-lyase: mdeA_2.
- O-Acetyl-L-homoserine => L-Homocysteine. O-Acetyl-L-homoserine + Thiosulfate + Thioredoxin + H+ <=> L-Homocysteine + Sulfite + Thioredoxin disulfide + Acetate (R02026). Catalysed by O-acetylhomoserine (thiol)-lyase: mdeA_2.
- L-Cysteine <=> Pyruvate. L-Cysteine + H2O <=> Hydrogen sulfide + Pyruvate + Ammonia (R00782, EC 4.4.1.13). Catalysed by cysteine-S-conjugate beta-lyase: metC.
- 3-Sulfino-L-alanine => 3-Sulfinylpyruvate. 3-Sulfino-L-alanine + 2-Oxoglutarate <=> 3-Sulfinylpyruvate + L-Glutamate (R02619, EC 2.6.1.1). Catalysed by aspartate aminotransferase: CPRO_07280, CPRO_24940; aspartate aminotransferase: aspC_1 (CPRO_11880), aspC_2 (CPRO_15860).
- Mercaptopyruvate => 3-Mercaptolactate. 3-Mercaptolactate + NAD+ <=> Mercaptopyruvate + NADH + H+ (R03104, EC 1.1.1.27). Catalysed by L-lactate dehydrogenase: ldhB (CPRO_00680).
- L-Cysteine <=> Mercaptopyruvate. L-Cysteine + 2-Oxoglutarate <=> Mercaptopyruvate + Glutamate (R00896, EC 2.6.1.1). Catalysed by aspartate aminotransferase: CPRO_07280, CPRO_24940; aspartate aminotransferase: aspC_1, aspC_2.
- L-Cysteate <=> 3-Sulfopyruvate. L-Cysteate + 2-Oxoglutarate <=> 3-Sulfopyruvate + L-Glutamate (R02433, EC 2.6.1.1). Catalysed by aspartate aminotransferase: CPRO_07280, CPRO_24940; aspartate aminotransferase: aspC_1, aspC_2.
- L-Cystine => Thiocysteine. L-Cystine + H2O <=> Pyruvate + Ammonia + Thiocysteine (R02408, EC 4.4.1.13). Catalysed by cysteine-S-conjugate beta-lyase: metC.
- L-Serine => Dehydroalanine. L-Serine <=> Dehydroalanine + H2O (R00590, EC 4.3.1.17). Catalysed by L-serine dehydratase: sdhA (CPRO_20460), sdhB (CPRO_20470).
- O-Phospho-L-serine <=> 3-Phosphonooxypyruvate. O-Phospho-L-serine + 2-Oxoglutarate <=> 3-Phosphonooxypyruvate + L-Glutamate (R04173, EC 2.6.1.52). Catalysed by phosphoserine aminotransferase: serC (CPRO_29320).
- 3-Phosphonooxypyruvate <=> 3-Phospho-D-glycerate. 3-Phospho-D-glycerate + NAD+ <=> 3-Phosphonooxypyruvate + NADH + H+ (R01513, EC 1.1.1.95). Catalysed by D-3-phosphoglycerate dehydrogenase / 2-oxoglutarate reductase: serA (CPRO_29330).
- O-Phospho-L-serine => L-Cysteine. O-Phospho-L-serine + Hydrogen sulfide <=> L-Cysteine + Orthophosphate (R07274, EC 2.5.1.47). Catalysed by cysteine synthase: cysK1_1, mccA, cysK1_2, cysK1_3.

Modules complete in this genome
- Cysteine biosynthesis, serine => cysteine (M00021)
